One subsystem of phaeogem Undaria pinnatifida, a genome-scale metabolic model of Undaria pinnatifida: 3 reactions and 18 genes.

1. Cytidine aminohydrolase
   H+ + H2O + cytidine → uridine + ammonium  (cytosol)
   Genes: (UNPIN0217CG0170) or (UNPIN0217CG0160) or (UNPIN0217CG0150 and UNPIN0217CG0160) or (UNPIN1512CG0050 and UNPIN1685CG0040 and UNPIN1179CG0020)

2. ATP:uridine 5'-phosphotransferase
   uridine + ATP → H+ + UMP + ADP  (cytosol)
   Genes: (UNPIN0009CG0370) or (UNPIN0827CG0080) or (UNPIN0025CG0160) or (UNPIN0053CG0230) or (UNPIN0443CG0080) or (UNPIN0188CG0270) or (UNPIN0368CG0020) or (UNPIN0870CG0010 and UNPIN0368CG0010) or (UNPIN0870CG0020) or (UNPIN0066CG0100) or (UNPIN0443CG0080 and UNPIN0443CG0070)

3. ATP:cytidine 5'-phosphotransferase
   cytidine + ATP → CMP + ADP + H+  (cytosol)
   Genes: (UNPIN0053CG0230) or (UNPIN0009CG0370) or (UNPIN0188CG0270) or (UNPIN0827CG0080) or (UNPIN0025CG0160) or (UNPIN0443CG0080) or (UNPIN0870CG0020) or (UNPIN0443CG0080 and UNPIN0443CG0070) or (UNPIN0368CG0020) or (UNPIN0870CG0010 and UNPIN0368CG0010) or (UNPIN0066CG0100)

Genes: UNPIN0217CG0170, UNPIN0217CG0160, UNPIN0217CG0150, UNPIN1512CG0050, UNPIN1685CG0040, UNPIN1179CG0020, UNPIN0053CG0230, UNPIN0009CG0370, UNPIN0188CG0270, UNPIN0827CG0080, UNPIN0025CG0160, UNPIN0443CG0080, UNPIN0870CG0020, UNPIN0443CG0070, UNPIN0368CG0020, UNPIN0870CG0010, UNPIN0368CG0010, UNPIN0066CG0100

Subsystem: pyrimidine ribonucleosides salvage I